A KEGG organism pathway
Organism: Nocardia arthritidis (Prokaryotes > Bacteria > Actinomycetota > Nocardia)
The steps and any description are KEGG's general ones. This genome's genes are matched to them by orthology.
Only part of this genome's gene assignments is listed here.

## Reaction sequence 1
(1) L-Valine <=> 3-Methyl-2-oxobutanoic acid. L-Valine + 2-Oxoglutarate <=> 3-Methyl-2-oxobutanoic acid + L-Glutamate (R01214, EC 2.6.1.42). Catalysed by branched-chain amino acid aminotransferase: F5544_10515, F5544_14885.
(2) 3-Methyl-2-oxobutanoic acid => 2-Dehydropantoate. 5,10-Methylenetetrahydrofolate + 3-Methyl-2-oxobutanoic acid + H2O <=> Tetrahydrofolate + 2-Dehydropantoate (R01226, EC 2.1.2.11). Catalysed by 3-methyl-2-oxobutanoate hydroxymethyltransferase: panB (F5544_14705).
(3) 2-Dehydropantoate <=> (R)-Pantoate. (R)-Pantoate + NADP+ <=> 2-Dehydropantoate + NADPH + H+ (R02472, EC 1.1.1.169). Catalysed by 2-dehydropantoate 2-reductase: F5544_24305, F5544_26380.
(4) New starting compound: L-Aspartate => beta-Alanine. L-Aspartate <=> beta-Alanine + CO2 (R00489, EC 4.1.1.11). Catalysed by aspartate 1-decarboxylase: F5544_02290.
(5) (R)-Pantoate + beta-Alanine => Pantothenate. ATP + (R)-Pantoate + beta-Alanine <=> AMP + Diphosphate + Pantothenate (R02473, EC 6.3.2.1). Catalysed by pantoate--beta-alanine ligase: F5544_02285.

## Reaction sequence 2
(1) Pantothenate => D-4'-Phosphopantothenate. ATP + Pantothenate <=> ADP + D-4'-Phosphopantothenate (R03018, EC 2.7.1.33). Catalysed by type I pantothenate kinase: F5544_38435; type III pantothenate kinase: F5544_02295.
(2) D-4'-Phosphopantothenate => (R)-4'-Phosphopantothenoyl-L-cysteine. CTP + D-4'-Phosphopantothenate + L-Cysteine <=> CMP + Diphosphate + (R)-4'-Phosphopantothenoyl-L-cysteine (R04231, EC 6.3.2.5). Catalysed by phosphopantothenoylcysteine decarboxylase / phosphopantothenate---cysteine ligase: coaBC (F5544_27875).
(3) (R)-4'-Phosphopantothenoyl-L-cysteine => Pantetheine 4'-phosphate. (R)-4'-Phosphopantothenoyl-L-cysteine <=> Pantetheine 4'-phosphate + CO2 (R03269, EC 4.1.1.36). Catalysed by phosphopantothenoylcysteine decarboxylase / phosphopantothenate---cysteine ligase: coaBC.
(4) Pantetheine 4'-phosphate <=> Dephospho-CoA. ATP + Pantetheine 4'-phosphate <=> Diphosphate + Dephospho-CoA (R03035, EC 2.7.7.3). Catalysed by pantetheine-phosphate adenylyltransferase: coaD (F5544_34080).
(5) Dephospho-CoA => CoA. ATP + Dephospho-CoA <=> ADP + CoA (R00130, EC 2.7.1.24). Catalysed by dephospho-CoA kinase: F5544_16175.

## Further reactions
  3-Aminopropanal => beta-Alanine. 3-Aminopropanal + NAD+ + H2O <=> beta-Alanine + NADH + H+ (R00904, EC 1.2.1.3). Catalysed by aldehyde dehydrogenase (NAD+): F5544_44145.
  Pantetheine 4'-phosphate <=> Dephospho-CoA. Dephospho-CoA + H2O <=> Pantetheine 4'-phosphate + AMP (R03036, EC 3.6.1.9). Catalysed by nucleoside triphosphate diphosphatase: F5544_39435.
  CoA + Apo-[acyl-carrier protein] => Acyl-carrier protein + Adenosine 3',5'-bisphosphate. CoA + Apo-[acyl-carrier protein] <=> Adenosine 3',5'-bisphosphate + Acyl-carrier protein (R01625, EC 2.7.8.7). Catalysed by holo-[acyl-carrier protein] synthase: F5544_09220, F5544_18595, F5544_18630; enterobactin synthetase component D / holo-[acyl-carrier protein] synthase: F5544_32325.
  Pyruvate => (S)-2-Acetolactate. (S)-2-Acetolactate + CO2 <=> 2 Pyruvate (R00226, EC 2.2.1.6). Catalysed by acetolactate synthase I/II/III large subunit: F5544_09815, F5544_32060, F5544_34535, F5544_44430; acetolactate synthase I/III small subunit: ilvN (F5544_34530).
  (S)-2-Acetolactate => (R)-2,3-Dihydroxy-3-methylbutanoate. (R)-2,3-Dihydroxy-3-methylbutanoate + NADP+ <=> (S)-2-Acetolactate + NADPH + H+ (R04439, EC 1.1.1.86). Catalysed by ketol-acid reductoisomerase: ilvC (F5544_34525).
  (R)-2,3-Dihydroxy-3-methylbutanoate => 3-Methyl-2-oxobutanoic acid. (R)-2,3-Dihydroxy-3-methylbutanoate <=> 3-Methyl-2-oxobutanoic acid + H2O (R04441, EC 4.2.1.9). Catalysed by dihydroxy-acid dehydratase: ilvD (F5544_34545).
  5,6-Dihydrouracil => 3-Ureidopropionate. 5,6-Dihydrouracil + H2O <=> 3-Ureidopropionate (R02269, EC 3.5.2.2). Catalysed by dihydropyrimidinase: hydA (F5544_26620).
  3-Ureidopropionate => beta-Alanine. 3-Ureidopropionate + H2O <=> beta-Alanine + CO2 + Ammonia (R00905, EC 3.5.1.6). Catalysed by beta-ureidopropionase: F5544_26625; beta-ureidopropionase / N-carbamoyl-L-amino-acid hydrolase: F5544_19595.
  Pantetheine => Pantetheine 4'-phosphate. ATP + Pantetheine <=> ADP + Pantetheine 4'-phosphate (R02971, EC 2.7.1.33). Catalysed by type I pantothenate kinase: F5544_38435; type III pantothenate kinase: F5544_02295.
  N-((R)-Pantothenoyl)-L-cysteine => (R)-4'-Phosphopantothenoyl-L-cysteine. ATP + N-((R)-Pantothenoyl)-L-cysteine <=> ADP + (R)-4'-Phosphopantothenoyl-L-cysteine (R04391, EC 2.7.1.33). Catalysed by type I pantothenate kinase: F5544_38435; type III pantothenate kinase: F5544_02295.

The pathway described above: Pantothenate and CoA biosynthesis - Nocardia arthritidis
KEGG pathway nah00770
Class: Metabolism > Metabolism of cofactors and vitamins

## Modules complete in this genome
  Valine/isoleucine biosynthesis, pyruvate => valine / 2-oxobutanoate => isoleucine (M00019)
  Pantothenate biosynthesis, valine/L-aspartate => pantothenate (M00119)
  Coenzyme A biosynthesis, pantothenate => CoA (M00120)
